Organism: Ipomoea triloba

Inferred computationally, by protein orthology, from the curated rice pathway; names of forms and residue numbers follow that pathway's proteins.

Steps in order:

1. alpha,alpha-trehalase
Inputs: H2O + alpha,alpha'-trehalose
Outputs: 2 beta-D-glucose
Location: cytosol
Catalysed by: LOC116028096, alpha,alpha-trehalase activity (EC 3.2.1.28)
Where:
  beta-D-glucose = D-glucopyranose
Followed by: step 2

2. Glucokinase
Inputs: beta-D-glucose + ATP
Outputs: beta-D-glucose-6-phosphate + ADP + H+
Location: cytosol
Catalysed by: glucokinase, glucokinase activity (EC 2.7.1.2)
Where:
  glucokinase = any of Homologues of hexokinase 3 (LOC_OS01G71320), Homologues of LOC_Os07g09890
  Homologues of hexokinase 3 (LOC_OS01G71320) = any of itb14g13510, LOC116024803
  Homologues of LOC_Os07g09890 = any of LOC116027234, LOC115999283

Participating genes (5): LOC115999283, LOC116024803, LOC116027234, LOC116028096, itb14g13510

Name of the pathway: Trehalose degradation II
Plant Reactome R-ITR-1119601; GO: trehalose catabolic process (GO:0005993)

Part of: Carbohydrate metabolism